# FOXC1
Organism: Homo sapiens
Modification: phosphorylation
Evidence: text mining, prediction, high-throughput screens or automatic expansion of pathway diagrams; not curated as such by hand; the effect may be indirect
Protein name: Forkhead box protein C1

Proteins and sites reported downstream:
RELA: Ser547 [REACH; PMID 22249250]